Lipid metabolism > lipid degradation > fatty acid degradation > core beta-oxidation
Prasinoderma coloniale, MapMan bin assignment (PLAZA 5.0)

Identifier: 5.7.3.2
Parent bin: Lipid metabolism > lipid degradation > fatty acid degradation
Child terms with annotated genes: Lipid metabolism > lipid degradation > fatty acid degradation > core beta-oxidation > multifunctional enzyme (MFP) (2)

Lipid metabolism > lipid degradation > fatty acid degradation > core beta-oxidation > multifunctional enzyme (MFP) (2):
PRCOL_00000613, PRCOL_00005154
